Urate degradation in Leersia perrieri

Class: Purine metabolism. Proteins placed by automatic annotation (unreviewed entries).

Other members. Genes: LPERR01G32910 (A0A0D9V853)
